Arginine biosynthesis - Francisella noatunensis subsp. noatunensis
KEGG pathway fnn00220
Organism: Francisella noatunensis subsp. noatunensis (Prokaryotes > Bacteria > other Gammaproteobacteria > Francisella)
Projected from a reference pathway through KEGG orthologs, so not all of it need apply to this organism.
Class: Metabolism > Amino acid metabolism

Ornithine-ammonia cycle (module M00978, partly present):
Step 1: Ammonia => L-Glutamine. ATP + L-Glutamate + Ammonia <=> ADP + Orthophosphate + L-Glutamine (R00253, EC 6.3.1.2). Catalysed by glutamine synthetase: FSC774_07500.
Step 2: L-Glutamine => Carbamoyl phosphate. 2 ATP + L-Glutamine + HCO3- + H2O <=> 2 ADP + Orthophosphate + L-Glutamate + Carbamoyl phosphate (R00575, EC 6.3.5.5). Catalysed by carbamoyl-phosphate synthase large subunit: carB (FSC774_08820); carbamoyl-phosphate synthase small subunit: carA (FSC774_08815).
Step 3: Carbamoyl phosphate => L-Citrulline. Reaction R01398. No gene is listed for this step.
Step 4: L-Citrulline => N-(L-Arginino)succinate. ATP + L-Citrulline + L-Aspartate <=> AMP + Diphosphate + N-(L-Arginino)succinate (R01954, EC 6.3.4.5). Catalysed by argininosuccinate synthase: FSC774_00935.
Step 5: N-(L-Arginino)succinate => L-Arginine. Reaction R01086. No gene is listed for this step.
Step 6: L-Arginine => CO2 + Ammonia. Reaction R13308. No gene is listed for this step.

Further reactions:
* L-Arginine => L-Ornithine + Urea. L-Arginine + H2O <=> L-Ornithine + Urea (R00551, EC 3.5.3.1). Catalysed by arginase: FSC774_06065.
* L-Glutamate <=> Ammonia. L-Glutamate + NADP+ + H2O <=> 2-Oxoglutarate + Ammonia + NADPH + H+ (R00248, EC 1.4.1.4). Catalysed by glutamate dehydrogenase (NADP+): gdhA (FSC774_00055).
* L-Glutamine => Ammonia. L-Glutamine + H2O <=> L-Glutamate + Ammonia (R00256, EC 3.5.1.2, 6.3.5.5). Catalysed by glutaminase: glsA (FSC774_07505); carbamoyl-phosphate synthase large subunit: carB; carbamoyl-phosphate synthase small subunit: carA.
* 2-Oxoglutarate => L-Glutamate. L-Aspartate + 2-Oxoglutarate <=> Oxaloacetate + L-Glutamate (R00355, EC 2.6.1.1). Catalysed by aspartate aminotransferase: FSC774_01515, FSC774_07100.

Compounds on the reference map, across all species:
CO2; Ammonia; L-Glutamate; 2-Oxoglutarate; L-Aspartate; L-Arginine; L-Glutamine; L-Ornithine; Urea; Fumarate; Carbamoyl phosphate; HCO3-; L-Citrulline; N-Acetylornithine; N-Acetyl-L-glutamate; Urea-1-carboxylate; N-Acetyl-L-glutamate 5-semialdehyde; N-(L-Arginino)succinate; N-Acetyl-L-glutamate 5-phosphate; N-Acetyl-L-citrulline; LysW-L-glutamate; LysW-L-glutamyl 5-phosphate; LysW-L-glutamate 5-semialdehyde; LysW-L-ornithine

Related pathways:
* Citrate cycle (TCA cycle); Pyrimidine metabolism; Alanine, aspartate and glutamate metabolism; Arginine and proline metabolism; D-Amino acid metabolism; Nitrogen metabolism
